# Pantothenate and CoA biosynthesis - Sulfitobacter donghicola
KEGG pathway sdo00770
Organism: Sulfitobacter donghicola (Prokaryotes > Bacteria > Alphaproteobacteria > Sulfitobacter)
Derived from the reference map by orthology, which does not show that the pathway is active here.
Class: Metabolism > Metabolism of cofactors and vitamins

Pantothenate biosynthesis, valine/L-aspartate => pantothenate (module M00119, complete in this genome)
1. L-Valine <=> 3-Methyl-2-oxobutanoic acid. L-Valine + 2-Oxoglutarate <=> 3-Methyl-2-oxobutanoic acid + L-Glutamate (R01214, EC 2.6.1.42). Catalysed by branched-chain amino acid aminotransferase: SD1155_05560.
2. 3-Methyl-2-oxobutanoic acid => 2-Dehydropantoate. 5,10-Methylenetetrahydrofolate + 3-Methyl-2-oxobutanoic acid + H2O <=> Tetrahydrofolate + 2-Dehydropantoate (R01226, EC 2.1.2.11). Catalysed by 3-methyl-2-oxobutanoate hydroxymethyltransferase: panB (SD1155_02735).
3. 2-Dehydropantoate <=> (R)-Pantoate. (R)-Pantoate + NADP+ <=> 2-Dehydropantoate + NADPH + H+ (R02472, EC 1.1.1.169). Catalysed by 2-dehydropantoate 2-reductase: SD1155_01960, SD1155_02740.
4. New starting compound: L-Aspartate => beta-Alanine. L-Aspartate <=> beta-Alanine + CO2 (R00489, EC 4.1.1.11). Catalysed by aspartate 1-decarboxylase: SD1155_02725.
5. (R)-Pantoate + beta-Alanine => Pantothenate. ATP + (R)-Pantoate + beta-Alanine <=> AMP + Diphosphate + Pantothenate (R02473, EC 6.3.2.1). Catalysed by pantoate--beta-alanine ligase: SD1155_02730.

Coenzyme A biosynthesis, pantothenate => CoA (module M00120, complete in this genome)
1. Pantothenate => D-4'-Phosphopantothenate. ATP + Pantothenate <=> ADP + D-4'-Phosphopantothenate (R03018, EC 2.7.1.33). Catalysed by type II pantothenate kinase: SD1155_00360.
2. D-4'-Phosphopantothenate => (R)-4'-Phosphopantothenoyl-L-cysteine. CTP + D-4'-Phosphopantothenate + L-Cysteine <=> CMP + Diphosphate + (R)-4'-Phosphopantothenoyl-L-cysteine (R04231, EC 6.3.2.5). Catalysed by phosphopantothenoylcysteine decarboxylase / phosphopantothenate---cysteine ligase: coaBC (SD1155_08220).
3. (R)-4'-Phosphopantothenoyl-L-cysteine => Pantetheine 4'-phosphate. (R)-4'-Phosphopantothenoyl-L-cysteine <=> Pantetheine 4'-phosphate + CO2 (R03269, EC 4.1.1.36). Catalysed by phosphopantothenoylcysteine decarboxylase / phosphopantothenate---cysteine ligase: coaBC.
4. Pantetheine 4'-phosphate <=> Dephospho-CoA. ATP + Pantetheine 4'-phosphate <=> Diphosphate + Dephospho-CoA (R03035, EC 2.7.7.3). Catalysed by pantetheine-phosphate adenylyltransferase: SD1155_07900.
5. Dephospho-CoA => CoA. ATP + Dephospho-CoA <=> ADP + CoA (R00130, EC 2.7.1.24). Catalysed by dephospho-CoA kinase: SD1155_10460.

Further reactions
3-Aminopropanal => beta-Alanine. 3-Aminopropanal + NAD+ + H2O <=> beta-Alanine + NADH + H+ (R00904, EC 1.2.1.3). Catalysed by aldehyde dehydrogenase (NAD+): SD1155_00320, SD1155_02340.
CoA + Apo-[acyl-carrier protein] => Acyl-carrier protein + Adenosine 3',5'-bisphosphate. CoA + Apo-[acyl-carrier protein] <=> Adenosine 3',5'-bisphosphate + Acyl-carrier protein (R01625, EC 2.7.8.7). Catalysed by holo-[acyl-carrier protein] synthase: SD1155_00095.
Pyruvate => (S)-2-Acetolactate. (S)-2-Acetolactate + CO2 <=> 2 Pyruvate (R00226, EC 2.2.1.6). Catalysed by acetolactate synthase I/II/III large subunit: ilvB (SD1155_11950), SD1155_02750; acetolactate synthase I/III small subunit: SD1155_11955.
(S)-2-Acetolactate => (R)-2,3-Dihydroxy-3-methylbutanoate. (R)-2,3-Dihydroxy-3-methylbutanoate + NADP+ <=> (S)-2-Acetolactate + NADPH + H+ (R04439, EC 1.1.1.86). Catalysed by ketol-acid reductoisomerase: SD1155_11960.
(R)-2,3-Dihydroxy-3-methylbutanoate => 3-Methyl-2-oxobutanoic acid. (R)-2,3-Dihydroxy-3-methylbutanoate <=> 3-Methyl-2-oxobutanoic acid + H2O (R04441, EC 4.2.1.9). Catalysed by dihydroxy-acid dehydratase: ilvD (SD1155_11945).
Pantetheine => Pantetheine 4'-phosphate. ATP + Pantetheine <=> ADP + Pantetheine 4'-phosphate (R02971, EC 2.7.1.33). Catalysed by type II pantothenate kinase: SD1155_00360.
N-((R)-Pantothenoyl)-L-cysteine => (R)-4'-Phosphopantothenoyl-L-cysteine. ATP + N-((R)-Pantothenoyl)-L-cysteine <=> ADP + (R)-4'-Phosphopantothenoyl-L-cysteine (R04391, EC 2.7.1.33). Catalysed by type II pantothenate kinase: SD1155_00360.

Modules complete in this genome
Valine/isoleucine biosynthesis, pyruvate => valine / 2-oxobutanoate => isoleucine (M00019)
Pantothenate biosynthesis, valine/L-aspartate => pantothenate (M00119)
Coenzyme A biosynthesis, pantothenate => CoA (M00120)
